Pathway: Phenylalanine, tyrosine and tryptophan biosynthesis - Pseudothermotoga hypogea
KEGG pathway phy00400
Organism: Pseudothermotoga hypogea (Prokaryotes > Bacteria > Thermotogota > Pseudothermotoga)
Genes are placed on KEGG's reference pathway by orthology. The organism may not use every step.
Only part of this genome's gene assignments is listed here.
Class: Metabolism > Amino acid metabolism

## Reactions
  Indoleglycerol phosphate <=> L-Tryptophan. L-Serine + Indoleglycerol phosphate <=> L-Tryptophan + D-Glyceraldehyde 3-phosphate + H2O (R02722, EC 4.2.1.20). Catalysed by tryptophan synthase beta chain: AJ81_02515.
  Phenylpyruvate <=> L-Phenylalanine. L-Phenylalanine + 2-Oxoglutarate <=> Phenylpyruvate + L-Glutamate (R00694, EC 2.6.1.1, 2.6.1.9). Catalysed by aspartate aminotransferase: AJ81_00315, AJ81_06825; histidinol-phosphate aminotransferase: AJ81_01210.
  3-(4-Hydroxyphenyl)pyruvate <=> L-Tyrosine. L-Tyrosine + 2-Oxoglutarate <=> 3-(4-Hydroxyphenyl)pyruvate + L-Glutamate (R00734, EC 2.6.1.1, 2.6.1.9). Catalysed by aspartate aminotransferase: AJ81_00315, AJ81_06825; histidinol-phosphate aminotransferase: AJ81_01210.
  Indoleglycerol phosphate <=> Indole. Indoleglycerol phosphate <=> Indole + D-Glyceraldehyde 3-phosphate (R02340, EC 4.2.1.20). Catalysed by tryptophan synthase beta chain: AJ81_02515.
  Indole => L-Tryptophan. L-Serine + Indole <=> L-Tryptophan + H2O (R00674, EC 4.2.1.20). Catalysed by tryptophan synthase beta chain: AJ81_02515.
